Bloc1s1
Organism: Mus musculus (translated from human by orthology)
Identifier: O55102
Protein name: Biogenesis of lysosome-related organelles complex 1 subunit 1

Regulation collected from pathway and interaction resources:
- Mta1 (Metastasis-associated protein MTA1) inhibits Bloc1s1 [HPRD, Lit-BM-17, Wang; PMID 12639951]
- Ar (Androgen receptor) regulates transcription of Bloc1s1 [HTRIdb; PMID 20610535]
- Binding partners, no direction known: Bloc1s2 [HINT, HPRD, IntAct, Lit-BM-17, SPIKE; PMID 15102850, 22203680, 33961781, 17145710]; Bloc1s3 [HINT, HPRD, SPIKE; PMID 15102850, 22203680, 33961781, 17145710]; Bloc1s4 [HINT, HPRD, Lit-BM-17; PMID 15102850, 22203680, 33961781]; Bloc1s5 [HINT, HPRD; PMID 15102850, 22203680, 33961781]; Bloc1s6 [HINT, HPRD, HuRI, IntAct, Lit-BM-17, SPIKE; PMID 15102850, 22203680, 33961781, 25416956, 32296183, 17145710]; Dtnbp1 [HINT, SPIKE; PMID 15102850, 22203680, 33961781, 17145710]; Notch1 [HPRD, NetPath; PMID 10747963]; Pbx2 [HPRD, SPIKE; PMID 14667819, 17145710]; Ptn [HPRD, SPIKE; PMID 16169070, 16713569]; Snapin [HINT, HPRD, HuRI, IntAct, Lit-BM-17, SPIKE; PMID 15102850, 22203680, 33961781, 32296183, 17145710]